One subsystem of ecYeastGEM_batch (ecModels, model), a genome-scale metabolic model of Saccharomyces cerevisiae S288C: 37 reactions and 18 genes.

reaction | equation | compartment | EC | gene rule | PMID
2-aceto-2-hydroxybutanoate synthase (arm) | 2-oxobutanoate + H+ + pyruvate -> pmet_r_0016 | mitochondrion | - | (ILV6 and ILV2) or ILV2 | -
2-aceto-2-hydroxybutanoate synthase (No1) | pmet_r_0016 [mitochondrion] + 1.7253e-05 prot_P07342 [cytoplasm] + 1.7253e-05 prot_P25605 [cytoplasm] -> (S)-2-acetyl-2-hydroxybutanoate [mitochondrion] + CO2 [mitochondrion] | several | - | ILV6 and ILV2 | -
ketol-acid reductoisomerase (2-aceto-2-hydroxybutanoate) (No1) | (S)-2-acetyl-2-hydroxybutanoate [mitochondrion] + H+ [mitochondrion] + NADPH [mitochondrion] + 0.00028345 prot_P06168 [cytoplasm] -> (2R,3R)-2,3-dihydroxy-3-methylpentanoate [mitochondrion] + NADP(+) [mitochondrion] | several | - | ILV5 | -
dihydroxy-acid dehydratase (2,3-dihydroxy-3-methylpentanoate) (No1) | (2R,3R)-2,3-dihydroxy-3-methylpentanoate [mitochondrion] + 1.1111e-05 prot_P39522 [cytoplasm] -> (S)-3-methyl-2-oxopentanoate [mitochondrion] + H2O [mitochondrion] | several | - | ILV3 | -
isoleucine transaminase (reversible) (No1) | (S)-3-methyl-2-oxopentanoate [mitochondrion] + L-glutamate [mitochondrion] + 2.584e-07 prot_P38891 [cytoplasm] -> 2-oxoglutarate [mitochondrion] + L-isoleucine [mitochondrion] | several | - | BAT1 | -
isoleucine transaminase (No1) | 2-oxoglutarate [mitochondrion] + L-isoleucine [mitochondrion] + 2.584e-07 prot_P38891 [cytoplasm] -> (S)-3-methyl-2-oxopentanoate [mitochondrion] + L-glutamate [mitochondrion] | several | - | BAT1 | -
leucine transaminase (reversible) (No1) | 4-methyl-2-oxopentanoate [mitochondrion] + L-glutamate [mitochondrion] + 2.584e-07 prot_P38891 [cytoplasm] -> 2-oxoglutarate [mitochondrion] + L-leucine [mitochondrion] | several | - | BAT1 | -
leucine transaminase (No1) | 2-oxoglutarate [mitochondrion] + L-leucine [mitochondrion] + 3.0933e-07 prot_P38891 [cytoplasm] -> 4-methyl-2-oxopentanoate [mitochondrion] + L-glutamate [mitochondrion] | several | - | BAT1 | -
valine transaminase, mitochondiral (reversible) (No1) | 3-methyl-2-oxobutanoate [mitochondrion] + L-glutamate [mitochondrion] + 2.584e-07 prot_P38891 [cytoplasm] -> 2-oxoglutarate [mitochondrion] + L-valine [mitochondrion] | several | - | BAT1 | -
valine transaminase, mitochondiral (No1) | 2-oxoglutarate [mitochondrion] + L-valine [mitochondrion] + 2.2474e-07 prot_P38891 [cytoplasm] -> 3-methyl-2-oxobutanoate [mitochondrion] + L-glutamate [mitochondrion] | several | - | BAT1 | -
3-methyl-2-oxobutanoate hydroxymethyltransferase (No1) | 3-methyl-2-oxobutanoate [mitochondrion] + 5,10-methylenetetrahydrofolate [mitochondrion] + H2O [mitochondrion] + 0.00035476 prot_P38122 [cytoplasm] -> 2-dehydropantoate [mitochondrion] + THF [mitochondrion] | several | - | ECM31 | -
2-aceto-2-hydroxybutanoate synthase (No2) | pmet_r_0016 [mitochondrion] + 1.7253e-05 prot_P07342 [cytoplasm] -> (S)-2-acetyl-2-hydroxybutanoate [mitochondrion] + CO2 [mitochondrion] | several | - | ILV2 | -
2-dehydropantoate 2-reductase (No1) | 2-dehydropantoate + H+ + NADPH + 1.1111e-05 prot_P38787 -> (R)-pantoate + NADP(+) | cytoplasm | - | PAN5 | -
pantothenate synthase (No1) | (R)-pantoate + ATP + beta-alanine + 0.0017361 prot_P40459 -> (R)-pantothenate + AMP + diphosphate + H+ | cytoplasm | - | PAN6 | -
pantothenate kinase (No1) | (R)-pantothenate + ATP + 0.00013103 prot_Q04430 -> (R)-4'-phosphopantothenic acid + ADP + H+ | cytoplasm | - | CAB1 | -
phosphopantothenate-cysteine ligase (No1) | (R)-4'-phosphopantothenic acid + CTP + L-cysteine + 0.00052411 prot_P40506 -> CMP + diphosphate + H+ + N-[(R)-4-phosphonopantothenoyl]-L-cysteine | cytoplasm | - | CAB2 | -
phosphopantothenoylcysteine decarboxylase (arm) | H+ + N-[(R)-4-phosphonopantothenoyl]-L-cysteine -> pmet_r_0906 | cytoplasm | - | (CAB3 and SIS2 and VHS3) or (CAB3 and SIS2) or (CAB3 and VHS3) or CAB3 | -
phosphopantothenoylcysteine decarboxylase (No1) | pmet_r_0906 + 9.5785e-05 prot_P36024 + 9.5785e-05 prot_P36076 + 9.5785e-05 prot_Q08438 -> CO2 + pantetheine 4'-phosphate | cytoplasm | - | CAB3 and SIS2 and VHS3 | -
pantetheine-phosphate adenylyltransferase (No1) | ATP + H+ + pantetheine 4'-phosphate + 5.7238e-05 prot_P53332 -> 3'-dephospho-CoA + diphosphate | cytoplasm | - | CAB4 | -
phosphopantothenoylcysteine decarboxylase (No2) | pmet_r_0906 + 9.5785e-05 prot_P36024 + 9.5785e-05 prot_P36076 -> CO2 + pantetheine 4'-phosphate | cytoplasm | - | CAB3 and SIS2 | -
phosphopantothenoylcysteine decarboxylase (No3) | pmet_r_0906 + 9.5785e-05 prot_P36076 + 9.5785e-05 prot_Q08438 -> CO2 + pantetheine 4'-phosphate | cytoplasm | - | CAB3 and VHS3 | -
phosphopantothenoylcysteine decarboxylase (No4) | pmet_r_0906 + 9.5785e-05 prot_P36076 -> CO2 + pantetheine 4'-phosphate | cytoplasm | - | CAB3 | -
2-oxo-4-methyl-3-carboxypentanoate decarboxylation (No1) | (2S)-2-isopropyl-3-oxosuccinate + H+ + 2.2474e-07 prot_P47176 -> 4-methyl-2-oxopentanoate + CO2 | cytoplasm | - | BAT2 | -
leucine transaminase (reversible) (No1) | 4-methyl-2-oxopentanoate + L-glutamate + 2.584e-07 prot_P47176 -> 2-oxoglutarate + L-leucine | cytoplasm | - | BAT2 | -
isoleucine transaminase (No1) | 2-oxoglutarate + L-isoleucine + 2.584e-07 prot_P47176 -> (S)-3-methyl-2-oxopentanoate + L-glutamate | cytoplasm | - | BAT2 | -
isoleucine transaminase (reversible) (No1) | (S)-3-methyl-2-oxopentanoate + L-glutamate + 2.584e-07 prot_P47176 -> 2-oxoglutarate + L-isoleucine | cytoplasm | - | BAT2 | -
leucine transaminase (No1) | 2-oxoglutarate + L-leucine + 3.0933e-07 prot_P47176 -> 4-methyl-2-oxopentanoate + L-glutamate | cytoplasm | - | BAT2 | -
valine transaminase (reversible) (No1) | 3-methyl-2-oxobutanoate + L-glutamate + 2.584e-07 prot_P47176 -> 2-oxoglutarate + L-valine | cytoplasm | - | BAT2 | -
valine transaminase (No1) | 2-oxoglutarate + L-valine + 2.2474e-07 prot_P47176 -> 3-methyl-2-oxobutanoate + L-glutamate | cytoplasm | - | BAT2 | -
2-oxo-4-methyl-3-carboxypentanoate decarboxylation (No1) | (2S)-2-isopropyl-3-oxosuccinate [mitochondrion] + H+ [mitochondrion] + 2.2474e-07 prot_P38891 [cytoplasm] -> 4-methyl-2-oxopentanoate [mitochondrion] + CO2 [mitochondrion] | several | - | BAT1 | -
acetolactate synthase (arm) | H+ + 2 pyruvate -> pmet_r_0097 | mitochondrion | - | (ILV6 and ILV2) or ILV2 | -
acetolactate synthase (No1) | 3.4507e-05 prot_P07342 [cytoplasm] + 3.4507e-05 prot_P25605 [cytoplasm] + pmet_r_0097 [mitochondrion] -> 2-acetyllactic acid [mitochondrion] + CO2 [mitochondrion] | several | - | ILV6 and ILV2 | -
acetohydroxy acid isomeroreductase (No1) | 2-acetyllactic acid [mitochondrion] + H+ [mitochondrion] + NADPH [mitochondrion] + 1.51791e-05 prot_P06168 [cytoplasm] -> (R)-2,3-dihydroxy-3-methylbutanoate [mitochondrion] + NADP(+) [mitochondrion] | several | - | ILV5 | -
dihydroxy-acid dehydratase (2,3-dihydroxy-3-methylbutanoate) (No1) | (R)-2,3-dihydroxy-3-methylbutanoate [mitochondrion] + 1.1111e-05 prot_P39522 [cytoplasm] -> 3-methyl-2-oxobutanoate [mitochondrion] + H2O [mitochondrion] | several | - | ILV3 | -
acetolactate synthase (No2) | 3.4507e-05 prot_P07342 [cytoplasm] + pmet_r_0097 [mitochondrion] -> 2-acetyllactic acid [mitochondrion] + CO2 [mitochondrion] | several | - | ILV2 | -
dephospho-CoA kinase (No1) | 3'-dephospho-CoA [mitochondrion] + ATP [mitochondrion] + 0.005775 prot_Q03941 [cytoplasm] -> ADP [mitochondrion] + CoA [mitochondrion] + H+ [mitochondrion] | several | - | CAB5 | -
L-aminoadipate-semialdehyde dehydrogenase (NADPH) (No1) | ATP + H+ + L-2-aminoadipate + NADPH + 6.6613e-06 prot_P07702 + 6.6613e-06 prot_P50113 -> AMP + diphosphate + L-allysine + NADP(+) | cytoplasm | - | LYS2 and LYS5 | -

Subsystem: Pantothenate and CoA biosynthesis